A KEGG organism pathway
Organism: Aliiphycobium algicola (Prokaryotes > Bacteria > Alphaproteobacteria > Aliiphycobium)
Derived from the reference map by orthology, which does not show that the pathway is active here.
Only part of this genome's gene assignments is listed here.

[Reactions]
- L-Glutamate <=> Ammonia + 2-Oxoglutarate. L-Glutamate + NAD+ + H2O <=> 2-Oxoglutarate + Ammonia + NADH + H+ (R00243, EC 1.4.1.3). Catalysed by glutamate dehydrogenase (NAD(P)+): U5922_010315.
- L-Glutamate <=> Ammonia + 2-Oxoglutarate. L-Glutamate + NADP+ + H2O <=> 2-Oxoglutarate + Ammonia + NADPH + H+ (R00248, EC 1.4.1.3). Catalysed by glutamate dehydrogenase (NAD(P)+): U5922_010315.
- L-Glutamine => Ammonia + L-Glutamate. L-Glutamine + H2O <=> L-Glutamate + Ammonia (R00256, EC 6.3.5.5). Catalysed by carbamoyl-phosphate synthase large subunit: carB (U5922_001275); carbamoyl-phosphate synthase small subunit: carA (U5922_009155).
- L-Glutamine => Carbamoyl phosphate. 2 ATP + L-Glutamine + HCO3- + H2O <=> 2 ADP + Orthophosphate + L-Glutamate + Carbamoyl phosphate (R00575, EC 6.3.5.5). Catalysed by carbamoyl-phosphate synthase large subunit: carB; carbamoyl-phosphate synthase small subunit: carA.
- L-Glutamine => 5-Phosphoribosylamine. 5-Phosphoribosylamine + Diphosphate + L-Glutamate <=> L-Glutamine + 5-Phospho-alpha-D-ribose 1-diphosphate + H2O (R01072, EC 2.4.2.14). Catalysed by amidophosphoribosyltransferase: purF (U5922_005340).
- N6-(1,2-Dicarboxyethyl)-AMP => Fumarate. N6-(1,2-Dicarboxyethyl)-AMP <=> Fumarate + AMP (R01083, EC 4.3.2.2). Catalysed by adenylosuccinate lyase: purB (U5922_008315).
- N-(L-Arginino)succinate => Fumarate. N-(L-Arginino)succinate <=> Fumarate + L-Arginine (R01086, EC 4.3.2.1). Catalysed by argininosuccinate lyase: argH (U5922_002345).

This pathway is Alanine, aspartate and glutamate metabolism - Aliiphycobium algicola.
KEGG pathway aalc00250
Class: Metabolism > Amino acid metabolism
